Protein homeostasis > ubiquitin-proteasome system > 26S proteasome > 19S regulatory particle > ATPase components
Gossypium hirsutum, MapMan bin assignment (PLAZA 5.0)

Identifier: 19.2.5.2.1
Parent bin: Protein homeostasis > ubiquitin-proteasome system > 26S proteasome > 19S regulatory particle
Child terms with annotated genes: Protein homeostasis > ubiquitin-proteasome system > 26S proteasome > 19S regulatory particle > ATPase components > regulatory component RPT1 (6); Protein homeostasis > ubiquitin-proteasome system > 26S proteasome > 19S regulatory particle > ATPase components > regulatory component RPT2 (6); Protein homeostasis > ubiquitin-proteasome system > 26S proteasome > 19S regulatory particle > ATPase components > regulatory component RPT3 (3); Protein homeostasis > ubiquitin-proteasome system > 26S proteasome > 19S regulatory particle > ATPase components > regulatory component RPT4 (6); Protein homeostasis > ubiquitin-proteasome system > 26S proteasome > 19S regulatory particle > ATPase components > regulatory component RPT5 (3); Protein homeostasis > ubiquitin-proteasome system > 26S proteasome > 19S regulatory particle > ATPase components > regulatory component RPT6 (6)

Protein homeostasis > ubiquitin-proteasome system > 26S proteasome > 19S regulatory particle > ATPase components > regulatory component RPT1 (6):
- Gohir.D05G144500
- Gohir.A10G050000
- Gohir.A05G142200
- Gohir.D10G050600
- Gohir.A06G194800
- Gohir.D06G202500

Protein homeostasis > ubiquitin-proteasome system > 26S proteasome > 19S regulatory particle > ATPase components > regulatory component RPT2 (6):
Gohir.D11G230700 Gohir.A11G226900 Gohir.D07G208100 Gohir.A08G193300 Gohir.D08G211300 Gohir.A07G201800

Protein homeostasis > ubiquitin-proteasome system > 26S proteasome > 19S regulatory particle > ATPase components > regulatory component RPT3 (3):
Gohir.A13G010200, Gohir.D09G166600, Gohir.D13G011100

Protein homeostasis > ubiquitin-proteasome system > 26S proteasome > 19S regulatory particle > ATPase components > regulatory component RPT4 (6):
Gohir.A03G080100, Gohir.A05G190500, Gohir.A05G258316, Gohir.D02G096200, Gohir.D05G193900, Gohir.D05G259801

Protein homeostasis > ubiquitin-proteasome system > 26S proteasome > 19S regulatory particle > ATPase components > regulatory component RPT5 (3):
Gohir.A11G294500, Gohir.A13G109500, Gohir.D11G309200

Protein homeostasis > ubiquitin-proteasome system > 26S proteasome > 19S regulatory particle > ATPase components > regulatory component RPT6 (6):
- Gohir.A13G198300
- Gohir.A06G058600
- Gohir.A05G019500
- Gohir.D13G203800
- Gohir.D06G056900
- Gohir.D05G020600
